RNA biosynthesis > RNA polymerase II-dependent transcription > transcription co-activation > MEDIATOR complex > tail module > component MED23
Setaria italica, MapMan bin assignment (PLAZA 5.0)

Identifier: 15.3.4.4.3.7
Parent bin: RNA biosynthesis > RNA polymerase II-dependent transcription > transcription co-activation > MEDIATOR complex > tail module

Genes assigned to this bin (1):
- Seita.1G309700
